Organism: Manihot esculenta
Source: MapMan bin assignment (MapMan store resource 540)

Genes assigned to this bin (2):
- LOC110620287 (dual specificity protein kinase YAK1 homolog)
- LOC110621895 (dual specificity protein kinase YAK1 homolog)

MapMan bin: Multi-process regulation > TOR (Target Of Rapamycin) signalling > protein kinase (YAK1)
Identifier: 27.10.3
Parent bin: Multi-process regulation > TOR (Target Of Rapamycin) signalling
